Pseudomonas_syringae_pv._aesculi_str._2250_SEED_model (yw595/SEED): Fatty acid biosynthesis
Organism: Pseudomonas amygdali pv. aesculi str. 2250
32 reactions and 20 genes.
The model file names no subsystems; reactions are grouped by the subsystem or pathway that their identifiers have in BiGG, VMH, KEGG or MetaCyc, so a group may be only a fragment of its pathway.

1. (3R)-3-Hydroxybutanoyl-[acyl-carrier-protein] hydro-lyase (rxn05333), EC 2.3.1.85
   (R)-3-Hydroxydecanoyl-[acyl-carrier protein] <=> H2O + (2E)-Decenoyl-[acp]  (cytosol)
   Genes: (peg.603) or (peg.5179) or (peg.5079)

2. Decanoyl-[acyl-carrier protein]:malonyl-CoA (rxn05327), EC 1.3.1.9
   NADH + H+ + (2E)-Decenoyl-[acp] => NAD + Decanoyl-ACP  (cytosol)
   Genes: peg.3791

3. Decanoyl-[acyl-carrier protein]:malonyl-[acyl-carrier-protein] (rxn05348), EC 2.3.1.41
   H+ + Decanoyl-ACP + Malonyl-acyl-carrierprotein- => CO2 + 3-oxododecanoyl-acp + ACP  (cytosol)
   Genes: (peg.1313 and peg.3213) or (peg.1313 and peg.5080) or (peg.604)

4. (3R)-3-Hydroxydodecanoyl-[acyl-carrier-protein]:NADP+ oxidoreductase (rxn05340), EC 1.1.1.100
   NADP + D-3-Hydroxydodecanoyl-[acp] <=> NADPH + H+ + 3-oxododecanoyl-acp  (cytosol)
   Genes: (peg.2712) or (peg.951) or (peg.3211) or (peg.1296 and peg.3726) or (peg.1193)

5. acetyl-CoA:[acyl-carrier-protein] S-acetyltransferase (rxn05349), EC 2.3.1.180
   Acetyl-CoA + ACP <=> CoA + Acetyl-ACP  (cytosol)
   Genes: (peg.1313 and peg.3213) or (peg.1313 and peg.5080)

6. Acyl-[acyl-carrier-protein]:malonyl-[acyl-carrier-protein] (rxn05347), EC 2.3.1.41
   H+ + Malonyl-acyl-carrierprotein- + Acetyl-ACP => CO2 + Acetoacetyl-ACP + ACP  (cytosol)
   Genes: (peg.1313 and peg.3213) or (peg.1313 and peg.5080) or (peg.604)

7. (3R)-3-Hydroxybutanoyl-[acyl-carrier protein]:NADP+ oxidoreductase (rxn05339), EC 1.1.1.100
   NADP + (R)-3-Hydroxybutanoyl-[acyl-carrier protein] <=> NADPH + H+ + Acetoacetyl-ACP  (cytosol)
   Genes: (peg.2712) or (peg.951) or (peg.3211) or (peg.1296 and peg.3726) or (peg.1193)

8. hexadecanoyl-ACP:[acyl-carrier-protein] transferase (rxn05458), EC 2.3.1.2
   CoA + hexadecanoyl-acp <=> Palmitoyl-CoA + ACP  (cytosol)
   Genes: (peg.3210) or (peg.5376)

9. malonyl-ACP:[acyl-carrier-protein] transferase (rxn05465), EC 2.3.1.39
   Malonyl-CoA + ACP <=> CoA + Malonyl-acyl-carrierprotein-  (cytosol)
   Genes: (peg.3210) or (peg.5376)

10. butyryl-[acyl-carrier protein]:malonyl-[acyl-carrier-protein] (rxn05346), EC 2.3.1.41
   H+ + Butyryl-ACP + Malonyl-acyl-carrierprotein- => CO2 + 3-Oxohexanoyl-[acp] + ACP  (cytosol)
   Genes: (peg.1313 and peg.3213) or (peg.1313 and peg.5080) or (peg.604)

11. (3R)-3-Hydroxyhexanoyl-[acyl-carrier-protein]:NADP+ oxidoreductase (rxn05337), EC 1.1.1.100
   NADP + D-3-Hydroxyhexanoyl-[acp] <=> NADPH + H+ + 3-Oxohexanoyl-[acp]  (cytosol)
   Genes: (peg.2712) or (peg.951) or (peg.3211) or (peg.1296 and peg.3726) or (peg.1193)

12. Tetradecanoyl-[acyl-carrier protein]:malonyl-[acyl-carrier-protein] (rxn05344), EC 2.3.1.41
   H+ + Myristoyl-ACP + Malonyl-acyl-carrierprotein- => CO2 + 3-oxohexadecanoyl-acp + ACP  (cytosol)
   Genes: (peg.1313 and peg.3213) or (peg.1313 and peg.5080) or (peg.604)

13. (3R)-3-Hydroxypalmitoyl-[acyl-carrier-protein]:NADP+ oxidoreductase (rxn05336), EC 1.1.1.100
   NADP + R-3-hydroxypalmitoyl-acyl-carrierprotein- <=> NADPH + H+ + 3-oxohexadecanoyl-acp  (cytosol)
   Genes: (peg.2712) or (peg.951) or (peg.3211) or (peg.1296 and peg.3726) or (peg.1193)

14. hexanoyl-[acyl-carrier protein]:malonyl-[acyl-carrier-protein] (rxn05350), EC 2.3.1.41
   H+ + Hexanoyl-ACP + Malonyl-acyl-carrierprotein- => CO2 + 3-oxooctanoyl-acp + ACP  (cytosol)
   Genes: (peg.1313 and peg.3213) or (peg.1313 and peg.5080) or (peg.604)

15. (3R)-3-Hydroxyoctanoyl-[acyl-carrier-protein]:NADP+ oxidoreductase (rxn05341), EC 1.1.1.100
   NADP + (R)-3-Hydroxyoctanoyl-[acyl-carrier protein] <=> NADPH + H+ + 3-oxooctanoyl-acp  (cytosol)
   Genes: (peg.2712) or (peg.951) or (peg.3211) or (peg.1296 and peg.3726) or (peg.1193)

16. dodecanoyl-[acyl-carrier-protein]:malonyl-[acyl-carrier-protein] (rxn05345), EC 2.3.1.41
   H+ + Dodecanoyl-ACP + Malonyl-acyl-carrierprotein- => CO2 + 3-oxotetradecanoyl-acp + ACP  (cytosol)
   Genes: (peg.1313 and peg.3213) or (peg.1313 and peg.5080) or (peg.604)

17. (3R)-3-Hydroxytetradecanoyl-[acyl-carrier-protein]:NADP+ (rxn05342), EC 1.1.1.100
   NADP + HMA <=> NADPH + H+ + 3-oxotetradecanoyl-acp  (cytosol)
   Genes: (peg.2712) or (peg.951) or (peg.3211) or (peg.1296 and peg.3726) or (peg.1193)

18. Octanoyl-[acyl-carrier protein]:malonyl-[acyl-carrier-protein] (rxn05343), EC 2.3.1.41
   H+ + Octanoyl-ACP + Malonyl-acyl-carrierprotein- => CO2 + 3-oxodecanoyl-acp + ACP  (cytosol)
   Genes: (peg.1313 and peg.3213) or (peg.1313 and peg.5080) or (peg.604)

19. (3R)-3-Hydroxydecanoyl-[acyl-carrier-protein]:NADP+ oxidoreductase (rxn05338), EC 1.1.1.100
   NADP + (R)-3-Hydroxydecanoyl-[acyl-carrier protein] <=> NADPH + H+ + 3-oxodecanoyl-acp  (cytosol)
   Genes: (peg.2712) or (peg.951) or (peg.3211) or (peg.1296 and peg.3726) or (peg.1193)

20. (3R)-3-Hydroxybutanoyl-[acyl-carrier-protein] hydro-lyase (rxn05330), EC 2.3.1.85
   D-3-Hydroxyhexanoyl-[acp] <=> H2O + (2E)-Hexenoyl-[acp]  (cytosol)
   Genes: (peg.603) or (peg.5179) or (peg.5079)

21. Hexanoyl-[acyl-carrier protein]:malonyl-CoA (rxn05326), EC 1.3.1.9
   NADH + H+ + (2E)-Hexenoyl-[acp] => NAD + Hexanoyl-ACP  (cytosol)
   Genes: peg.3791

22. (3R)-3-Hydroxypalmitoyl-[acyl-carrier-protein] hydro-lyase (rxn05335), EC 2.3.1.85
   HMA <=> H2O + (2E)-Tetradecenoyl-[acp]  (cytosol)
   Genes: (peg.603) or (peg.5179) or (peg.5079)

23. Tetradecanoyl-[acyl-carrier protein]:malonyl-CoA (rxn05323), EC 1.3.1.9
   NADH + H+ + (2E)-Tetradecenoyl-[acp] => NAD + Myristoyl-ACP  (cytosol)
   Genes: peg.3791

24. (3R)-3-Hydroxybutanoyl-[acyl-carrier-protein] hydro-lyase (rxn05334), EC 2.3.1.85
   (R)-3-Hydroxyoctanoyl-[acyl-carrier protein] <=> H2O + (2E)-Octenoyl-[acp]  (cytosol)
   Genes: (peg.603) or (peg.5179) or (peg.5079)

25. Octanoyl-[acyl-carrier protein]:malonyl-CoA (rxn05325), EC 1.3.1.9
   NADH + H+ + (2E)-Octenoyl-[acp] => NAD + Octanoyl-ACP  (cytosol)
   Genes: peg.3791

26. Palmitate:CoA ligase (AMP-forming) (rxn00947), EC 6.2.1.3
   ATP + CoA + H+ + Palmitate => PPi + AMP + Palmitoyl-CoA  (cytosol)
   Genes: (peg.1070 and peg.5047 and peg.5048) or (peg.5077)

27. (3R)-3-Hydroxypalmitoyl-[acyl-carrier-protein] hydro-lyase (rxn05332), EC 2.3.1.85
   R-3-hydroxypalmitoyl-acyl-carrierprotein- <=> H2O + (2E)-Hexadecenoyl-[acp]  (cytosol)
   Genes: (peg.603) or (peg.5179) or (peg.5079)

28. Hexadecanoyl-[acyl-carrier protein]:malonyl-CoA (rxn05328), EC 1.3.1.9
   NADH + H+ + (2E)-Hexadecenoyl-[acp] => NAD + hexadecanoyl-acp  (cytosol)
   Genes: peg.3791

29. (3R)-3-Hydroxybutanoyl-[acyl-carrier-protein] hydro-lyase (rxn05329), EC 4.2.1.58
   (R)-3-Hydroxybutanoyl-[acyl-carrier protein] <=> H2O + But-2-enoyl-[acyl-carrier protein]  (cytosol)
   Genes: (peg.603) or (peg.5179) or (peg.5079)

30. Butyryl-[acyl-carrier protein]:malonyl-CoA (rxn05322), EC 1.3.1.9
   NADH + H+ + But-2-enoyl-[acyl-carrier protein] => NAD + Butyryl-ACP  (cytosol)
   Genes: peg.3791

31. (3R)-3-Hydroxybutanoyl-[acyl-carrier-protein] hydro-lyase (rxn05331), EC 2.3.1.85
   D-3-Hydroxydodecanoyl-[acp] <=> H2O + (2E)-Dodecenoyl-[acp]  (cytosol)
   Genes: (peg.603) or (peg.5179) or (peg.5079)

32. Dodecanoyl-[acyl-carrier protein]:malonyl-CoA (rxn05324), EC 1.3.1.9
   NADH + H+ + (2E)-Dodecenoyl-[acp] => NAD + Dodecanoyl-ACP  (cytosol)
   Genes: peg.3791